Organism: Trifolium pratense
Source: MapMan bin assignment (PLAZA 5.0)

Genes assigned to this bin (3):
- TPR.G31800
- TPR.G4518
- TPR.G6783

MapMan bin: Lipid metabolism > lipid droplet-associated activities > lipid droplet biogenesis factor (SEIPIN)
Identifier: 5.9.1
Parent bin: Lipid metabolism > lipid droplet-associated activities
